Protein glycosylation in Monosporascus ibericus

Class: Protein modification. Proteins placed by automatic annotation (unreviewed entries).

Member: UDP-N-acetylglucosamine--dolichyl-phosphate N-acetylglucosaminephosphotransferase (EC 2.7.8.15). Genes: DL764_008495 (A0A4Q4SXD2)
  a di-trans,poly-cis-dolichyl phosphate + UDP-N-acetyl-alpha-D-glucosamine = an N-acetyl-alpha-D-glucosaminyl-diphospho-di-trans,poly-cis-dolichol + UMP [RHEA:13289]
Member: dolichyldiphosphatase (EC 3.6.1.43). Genes: DL764_006005 (A0A4Q4T9J0)
  a di-trans,poly-cis-dolichyl diphosphate + H2O = a di-trans,poly-cis-dolichyl phosphate + phosphate + H(+) [RHEA:14385]
Member: dolichyl-phosphate beta-D-mannosyltransferase (EC 2.4.1.83). Genes: DL764_006751 (A0A4V1X9Z9)
  a di-trans,poly-cis-dolichyl phosphate + GDP-alpha-D-mannose = a di-trans,poly-cis-dolichyl beta-D-mannosyl phosphate + GDP [RHEA:21184]
Member: dolichyl-diphosphooligosaccharide--protein glycotransferase (EC 2.4.99.18). Genes: DL764_010763 (A0A4Q4SUK6)
  a di-trans,poly-cis-dolichyl diphosphooligosaccharide + L-asparaginyl-[protein] = N(4)-(oligosaccharide-(1->4)-N-acetyl-beta-D-glucosaminyl-(1->4)-N-acetyl-beta-D-glucosaminyl)-L-asparaginyl-[protein] + a di-trans,poly-cis-dolichyl diphosphate + H(+) [RHEA:22980]
Member: GDP-Man:Man2GlcNAc2-PP-dolichol alpha-1,6-mannosyltransferase (EC 2.4.1.257); GDP-Man:Man1GlcNAc2-PP-dolichol alpha-1,3-mannosyltransferase (EC 2.4.1.132). Genes: DL764_010554 (A0A4Q4SRH2)
  an alpha-D-Man-(1->3)-beta-D-Man-(1->4)-beta-D-GlcNAc-(1->4)-alpha-D-GlcNAc-diphospho-di-trans,poly-cis-dolichol + GDP-alpha-D-mannose = an alpha-D-Man-(1->3)-[alpha-D-Man-(1->6)]-beta-D-Man-(1->4)-beta-D-GlcNAc-(1->4)-alpha-D-GlcNAc-diphospho-di-trans,poly-cis-dolichol + GDP + H(+) [RHEA:29519]
  a beta-D-Man-(1->4)-beta-D-GlcNAc-(1->4)-alpha-D-GlcNAc-diphospho-di-trans,poly-cis-dolichol + GDP-alpha-D-mannose = an alpha-D-Man-(1->3)-beta-D-Man-(1->4)-beta-D-GlcNAc-(1->4)-alpha-D-GlcNAc-diphospho-di-trans,poly-cis-dolichol + GDP + H(+) [RHEA:29515]
Member: GDP-Man:Man3GlcNAc2-PP-dolichol alpha-1,2-mannosyltransferase (EC 2.4.1.131). Genes: DL764_001131 (A0A4Q4TQS5)
  an alpha-D-Man-(1->3)-[alpha-D-Man-(1->6)]-beta-D-Man-(1->4)-beta-D-GlcNAc-(1->4)-alpha-D-GlcNAc-diphospho-di-trans,poly-cis-dolichol + 2 GDP-alpha-D-mannose = an alpha-D-Man-(1->2)-alpha-D-Man-(1->2)-alpha-D-Man-(1->3)-[alpha-D-Man-(1->6)]-beta-D-Man-(1->4)-beta-D-GlcNAc-(1->4)-alpha-D-GlcNAc-diphospho-di-trans,poly-cis-dolichol + 2 GDP + 2 H(+) [RHEA:29523]
Member: dolichyl-P-Man:Man5GlcNAc2-PP-dolichol alpha-1,3-mannosyltransferase (EC 2.4.1.258). Genes: DL764_009263 (A0A4Q4SVE2)
  an alpha-D-Man-(1->2)-alpha-D-Man-(1->2)-alpha-D-Man-(1->3)-[alpha-D-Man-(1->6)]-beta-D-Man-(1->4)-beta-D-GlcNAc-(1->4)-alpha-D-GlcNAc-diphospho-di-trans,poly-cis-dolichol + a di-trans,poly-cis-dolichyl beta-D-mannosyl phosphate = an alpha-D-Man-(1->2)-alpha-D-Man-(1->2)-alpha-D-Man-(1->3)-[alpha-D-Man-(1->3)-alpha-D-Man-(1->6)]-beta-D-Man-(1->4)-beta-D-GlcNAc-(1->4)-alpha-D-GlcNAc-diphospho-di-trans,poly-cis-dolichol + a di-trans,poly-cis-dolichyl phosphate + H(+) [RHEA:29527]
Member: dolichyl-P-Man:Man7GlcNAc2-PP-dolichol alpha-1,6-mannosyltransferase (EC 2.4.1.260). Genes: DL764_002735 (A0A4Q4TP17)
  an alpha-D-Man-(1->2)-alpha-D-Man-(1->2)-alpha-D-Man-(1->3)-[alpha-D-Man-(1->2)-alpha-D-Man-(1->3)-alpha-D-Man-(1->6)]-beta-D-Man-(1->4)-beta-D-GlcNAc-(1->4)-alpha-D-GlcNAc-diphospho-di-trans,poly-cis-dolichol + a di-trans,poly-cis-dolichyl beta-D-mannosyl phosphate = an alpha-D-Man-(1->2)-alpha-D-Man-(1->2)-alpha-D-Man-(1->3)-[alpha-D-Man-(1->2)-alpha-D-Man-(1->3)-[alpha-D-Man-(1->6)]-alpha-D-Man-(1->6)]-beta-D-Man-(1->4)-beta-D-GlcNAc-(1->4)-alpha-D-GlcNAc-diphospho-di-trans,poly-cis-dolichol + a di-trans,poly-cis-dolichyl phosphate + H(+) [RHEA:29535]
Member: dolichyl-P-Glc:Glc2Man9GlcNAc2-PP-dolichol alpha-1,2-glucosyltransferase (EC 2.4.1.256). Genes: DL764_007029 (A0A4Q4T382)
  an alpha-D-Glc-(1->3)-alpha-D-Glc-(1->3)-alpha-D-Man-(1->2)-alpha-D-Man-(1->2)-alpha-D-Man-(1->3)-[alpha-D-Man-(1->2)-alpha-D-Man-(1->3)-[alpha-D-Man-(1->2)-alpha-D-Man-(1->6)]-alpha-D-Man-(1->6)]-beta-D-Man-(1->4)-beta-D-GlcNAc-(1->4)-alpha-D-GlcNAc-diphospho-di-trans,poly-cis-dolichol + a di-trans,poly-cis-dolichyl beta-D-glucosyl phosphate = a alpha-D-Glc-(1->2)-alpha-D-Glc-(1->3)-alpha-D-Glc-(1->3)-alpha-D-Man-(1->2)-alpha-D-Man-(1->2)-alpha-D-Man-(1->3)-[alpha-D-Man-(1->2)-alpha-D-Man-(1->3)-[alpha-D-Man-(1->2)-alpha-D-Man-(1->6)]-alpha-D-Man-(1->6)]-beta-D-Man-(1->4)-beta-D-GlcNAc-(1->4)-alpha-D-GlcNAc-diphospho-di-trans,poly-cis-dolichol + a di-trans,poly-cis-dolichyl phosphate + H(+) [RHEA:29543]
Member: dolichyl-P-Glc:Glc1Man9GlcNAc2-PP-dolichol alpha-1,3-glucosyltransferase (EC 2.4.1.265). Genes: DL764_009141 (A0A4Q4SYV2)
  an alpha-D-Glc-(1->3)-alpha-D-Man-(1->2)-alpha-D-Man-(1->2)-alpha-D-Man-(1->3)-[alpha-D-Man-(1->2)-alpha-D-Man-(1->3)-[alpha-D-Man-(1->2)-alpha-D-Man-(1->6)]-alpha-D-Man-(1->6)]-beta-D-Man-(1->4)-beta-D-GlcNAc-(1->4)-alpha-D-GlcNAc-diphospho-di-trans,poly-cis-dolichol + a di-trans,poly-cis-dolichyl beta-D-glucosyl phosphate = an alpha-D-Glc-(1->3)-alpha-D-Glc-(1->3)-alpha-D-Man-(1->2)-alpha-D-Man-(1->2)-alpha-D-Man-(1->3)-[alpha-D-Man-(1->2)-alpha-D-Man-(1->3)-[alpha-D-Man-(1->2)-alpha-D-Man-(1->6)]-alpha-D-Man-(1->6)]-beta-D-Man-(1->4)-beta-D-GlcNAc-(1->4)-alpha-D-GlcNAc-diphospho-di-trans,poly-cis-dolichol + a di-trans,poly-cis-dolichyl phosphate + H(+) [RHEA:31307]
Member: ditrans,polycis-polyprenyl diphosphate synthase [(2E,6E)-farnesyl diphosphate specific] (EC 2.5.1.87). Genes: DL764_010852 (A0A4Q4SS11)
  n isopentenyl diphosphate + (2E,6E)-farnesyl diphosphate = a di-trans,poly-cis-polyprenyl diphosphate + n diphosphate [RHEA:53008]
Member: dolichyl-phosphate-mannose--protein mannosyltransferase (EC 2.4.1.109). Genes: DL764_009855 (A0A4Q4STW8), DL764_009444 (A0A4Q4SX15), DL764_009485 (A0A4V1X8Y9)
  a di-trans,poly-cis-dolichyl beta-D-mannosyl phosphate + L-threonyl-[protein] = 3-O-(alpha-D-mannosyl)-L-threonyl-[protein] + a di-trans,poly-cis-dolichyl phosphate + H(+) [RHEA:53396]
  a di-trans,poly-cis-dolichyl beta-D-mannosyl phosphate + L-seryl-[protein] = 3-O-(alpha-D-mannosyl)-L-seryl-[protein] + a di-trans,poly-cis-dolichyl phosphate + H(+) [RHEA:17377]
Member: mannosyl-oligosaccharide 1,2-alpha-mannosidase (EC 3.2.1.113). Genes: DL764_002407 (A0A4V1XBW1)
  N(4)-(alpha-D-Man-(1->2)-alpha-D-Man-(1->2)-alpha-D-Man-(1->3)-[alpha-D-Man-(1->2)-alpha-D-Man-(1->3)-[alpha-D-Man-(1->2)-alpha-D-Man-(1->6)]-alpha-D-Man-(1->6)]-beta-D-Man-(1->4)-beta-D-GlcNAc-(1->4)-beta-D-GlcNAc)-L-asparaginyl-[protein] (N-glucan mannose isomer 9A1,2,3B1,2,3) + 4 H2O = N(4)-(alpha-D-Man-(1->3)-[alpha-D-Man-(1->3)-[alpha-D-Man-(1->6)]-alpha-D-Man-(1->6)]-beta-D-Man-(1->4)-beta-D-GlcNAc-(1->4)-beta-D-GlcNAc)-L-asparaginyl-[protein] (N-glucan mannose isomer 5A1,2) + 4 beta-D-mannose [RHEA:56008]
  N(4)-(alpha-D-Man-(1->2)-alpha-D-Man-(1->2)-alpha-D-Man-(1->3)-[alpha-D-Man-(1->3)-[alpha-D-Man-(1->2)-alpha-D-Man-(1->6)]-alpha-D-Man-(1->6)]-beta-D-Man-(1->4)-beta-D-GlcNAc-(1->4)-beta-D-GlcNAc)-L-asparaginyl-[protein] (N-glucan mannose isomer 8A1,2,3B1,3) + 3 H2O = N(4)-(alpha-D-Man-(1->3)-[alpha-D-Man-(1->3)-[alpha-D-Man-(1->6)]-alpha-D-Man-(1->6)]-beta-D-Man-(1->4)-beta-D-GlcNAc-(1->4)-beta-D-GlcNAc)-L-asparaginyl-[protein] (N-glucan mannose isomer 5A1,2) + 3 beta-D-mannose [RHEA:56028]
Member: mannosyl-oligosaccharide 1,2-alpha-mannosidase (EC 3.2.1.113). Genes: DL764_000576 (A0A4Q4TT12)
  N(4)-(alpha-D-Man-(1->2)-alpha-D-Man-(1->2)-alpha-D-Man-(1->3)-[alpha-D-Man-(1->3)-[alpha-D-Man-(1->2)-alpha-D-Man-(1->6)]-alpha-D-Man-(1->6)]-beta-D-Man-(1->4)-beta-D-GlcNAc-(1->4)-beta-D-GlcNAc)-L-asparaginyl-[protein] (N-glucan mannose isomer 8A1,2,3B1,3) + 3 H2O = N(4)-(alpha-D-Man-(1->3)-[alpha-D-Man-(1->3)-[alpha-D-Man-(1->6)]-alpha-D-Man-(1->6)]-beta-D-Man-(1->4)-beta-D-GlcNAc-(1->4)-beta-D-GlcNAc)-L-asparaginyl-[protein] (N-glucan mannose isomer 5A1,2) + 3 beta-D-mannose [RHEA:56028]
  N(4)-(alpha-D-Man-(1->2)-alpha-D-Man-(1->2)-alpha-D-Man-(1->3)-[alpha-D-Man-(1->2)-alpha-D-Man-(1->3)-[alpha-D-Man-(1->2)-alpha-D-Man-(1->6)]-alpha-D-Man-(1->6)]-beta-D-Man-(1->4)-beta-D-GlcNAc-(1->4)-beta-D-GlcNAc)-L-asparaginyl-[protein] (N-glucan mannose isomer 9A1,2,3B1,2,3) + 4 H2O = N(4)-(alpha-D-Man-(1->3)-[alpha-D-Man-(1->3)-[alpha-D-Man-(1->6)]-alpha-D-Man-(1->6)]-beta-D-Man-(1->4)-beta-D-GlcNAc-(1->4)-beta-D-GlcNAc)-L-asparaginyl-[protein] (N-glucan mannose isomer 5A1,2) + 4 beta-D-mannose [RHEA:56008]
Other members. Genes: DL764_010477 (A0A4Q4SSK5), DL764_010178 (A0A4Q4SVW7), DL764_007297 (A0A4Q4T2A2), DL764_006309 (A0A4Q4T555), DL764_007178 (A0A4Q4T5Y4), DL764_005759 (A0A4Q4T7P1), DL764_004437 (A0A4Q4TCI3), DL764_004632 (A0A4Q4TFS0), DL764_003813 (A0A4Q4THV3), DL764_002661 (A0A4Q4TJL9), DL764_000695 (A0A4Q4TSK3), DL764_001186 (A0A4Q4TT43), DL764_000088 (A0A4Q4TXM9), DL764_004998 (A0A4V1XAR0), DL764_001278 (A0A4V1XCE8), DL764_000509 (A0A4V1XCS0)
